MapMan bin: Protein modification > phosphorylation > protein aspartate phosphatase superfamily
Species: Olea europaea
Database: MapMan bin assignment (PLAZA 5.0)
Identifier: 18.4.26
Parent bin: Protein modification > phosphorylation
Child terms with annotated genes: Protein modification > phosphorylation > protein aspartate phosphatase superfamily > FCP phosphatase families (31); Protein modification > phosphorylation > protein aspartate phosphatase superfamily > phosphatase (EYA) (1)

Protein modification > phosphorylation > protein aspartate phosphatase superfamily > FCP phosphatase families (31):
Oeu041665.1 Oeu041433.1 Oeu025532.3 Oeu064510.1 Oeu057196.3 Oeu025533.1 Oeu017181.1 Oeu014699.1 Oeu048248.1 Oeu040546.1 Oeu057092.3 Oeu040947.3 Oeu032113.1 Oeu062169.2 Oeu064384.1 Oeu040548.1 Oeu005840.1 Oeu023851.2 Oeu040547.1 Oeu014350.1 Oeu046715.1 Oeu058921.1 Oeu042432.1 Oeu049835.1 Oeu019433.1
Oeu028344.1 Oeu043701.2 Oeu023847.1 Oeu055168.1 Oeu040989.1 Oeu034331.1

Protein modification > phosphorylation > protein aspartate phosphatase superfamily > phosphatase (EYA) (1):
- Oeu036071.3
